A KEGG organism pathway
Organism: Legionella fallonii (Prokaryotes > Bacteria > other Gammaproteobacteria > Legionella)
The steps and any description are KEGG's general ones. This genome's genes are matched to them by orthology.

Reactions
L-Selenocysteine => L-Alanine + Hydrogen selenide. L-Selenocysteine + Reduced acceptor <=> Hydrogen selenide + L-Alanine + Acceptor (R03599, EC 4.4.1.16). Catalysed by cysteine desulfurase / selenocysteine lyase: sufS (LFA_3372).
Selenate => Adenylyl selenate. ATP + Selenate <=> Diphosphate + Adenylyl selenate (R04929, EC 2.7.7.4). Catalysed by bifunctional enzyme CysN/CysC: cysNC (LFA_0774); sulfate adenylyltransferase subunit 2: cysD (LFA_0775).
L-Selenocystathionine => Selenohomocysteine. L-Selenocystathionine + H2O <=> Selenohomocysteine + Ammonia + Pyruvate (R04941, EC 4.4.1.13). Catalysed by cysteine-S-conjugate beta-lyase: metC (LFA_0960).
L-Selenomethionine => Selenomethionyl-tRNA(Met). ATP + L-Selenomethionine + tRNA(Met) <=> AMP + Diphosphate + Selenomethionyl-tRNA(Met) (R04773, EC 6.1.1.10). Catalysed by methionyl-tRNA synthetase: metG (LFA_3613).
Selenite => Hydrogen selenide. Hydrogen selenide + 3 NADP+ + 3 H2O <=> Selenite + 3 NADPH + 5 H+ (R03596, EC 1.8.1.9). Catalysed by thioredoxin reductase (NADPH): trxB (LFA_1081), LFA_2751.
Methylselenic acid => Methaneselenol. 2 NADPH + 2 H+ + Methylselenic acid <=> 2 NADP+ + 2 H2O + Methaneselenol (R09372, EC 1.8.1.9). Catalysed by thioredoxin reductase (NADPH): trxB, LFA_2751.

Name of this pathway: Selenocompound metabolism - Legionella fallonii
KEGG pathway lfa00450
Class: Metabolism > Metabolism of other amino acids
